# Glycerolipid metabolism - Glutamicibacter mysorens
KEGG pathway gmy00561
Organism: Glutamicibacter mysorens (Prokaryotes > Bacteria > Actinomycetota > Glutamicibacter)
The steps and any description are KEGG's general ones. This genome's genes are matched to them by orthology.
Class: Metabolism > Lipid metabolism

[Reactions]
1-Acyl-sn-glycerol 3-phosphate => Phosphatidate. Phosphatidate + CoA <=> 1-Acyl-sn-glycerol 3-phosphate + Acyl-CoA (R02241, EC 2.3.1.51). Catalysed by 1-acyl-sn-glycerol-3-phosphate acyltransferase: XH9_02710, XH9_15900.
sn-Glycerol 3-phosphate => Glycerol. sn-Glycerol 3-phosphate + H2O <=> Glycerol + Orthophosphate (R00841, EC 3.1.3.21). Catalysed by glycerol-1-phosphatase: XH9_02930.
Glycerol => sn-Glycerol 3-phosphate. ATP + Glycerol <=> ADP + sn-Glycerol 3-phosphate (R00847, EC 2.7.1.30). Catalysed by glycerol kinase: glpK (XH9_00140).
1,2-Diacyl-sn-glycerol => Phosphatidate. ATP + 1,2-Diacyl-sn-glycerol <=> ADP + Phosphatidate (R02240, EC 2.7.1.107). Catalysed by diacylglycerol kinase (ATP): XH9_14920.
D-Glyceraldehyde <=> D-Glycerate. D-Glyceraldehyde + NAD+ + H2O <=> D-Glycerate + NADH + H+ (R01752, EC 1.2.1.3). Catalysed by aldehyde dehydrogenase (NAD+): XH9_08265.
D-Glycerate => 2-Phospho-D-glycerate. D-Glycerate + ATP <=> 2-Phospho-D-glycerate + ADP (R08572, EC 2.7.1.165). Catalysed by glycerate 2-kinase: XH9_04085, XH9_09355.
Glycerol <=> D-Glyceraldehyde. Glycerol + NADP+ <=> D-Glyceraldehyde + NADPH + H+ (R01041, EC 1.1.1.2). Catalysed by alcohol dehydrogenase (NADP+): XH9_03480.
